Organism: Paenibacillus cremeus. Proteins placed by automatic annotation (unreviewed entries).

Other members. Genes: FPZ49_00570 (A0A559KI57), rfbD (FPZ49_00560, A0A559KI67)

Pathway: dTDP-L-rhamnose biosynthesis (carbohydrate biosynthesis) in Paenibacillus cremeus.
